Organism: Polaribacter butkevichii. Proteins placed by automatic annotation (unreviewed entries).

Sub-pathway: 2-dehydro-3-deoxy-D-gluconate from pectin
Step 4 of 5: 5-dehydro-4-deoxy-D-glucuronate isomerase (EC 5.3.1.17). Genes: kduI (BTO14_04840, A0A2P6CCK8)
  5-dehydro-4-deoxy-D-glucuronate = 3-deoxy-D-glycero-2,5-hexodiulosonate [RHEA:23896]

Pathway: pectin degradation (glycan metabolism) in Polaribacter butkevichii.
